Pathway: beta-Alanine metabolism - Paenibacillus beijingensis
KEGG pathway pbj00410
Organism: Paenibacillus beijingensis (Prokaryotes > Bacteria > Bacilli > Paenibacillus)
The steps and any description are KEGG's general ones. This genome's genes are matched to them by orthology.
Class: Metabolism > Metabolism of other amino acids

[Pyrimidine degradation, uracil => beta-alanine, thymine => 3-aminoisobutanoate (module M00046, complete in this genome)]
1. Uracil <=> 5,6-Dihydrouracil. 5,6-Dihydrouracil + NAD+ <=> Uracil + NADH + H+ (R00977, EC 1.3.1.1). Catalysed by dihydropyrimidine dehydrogenase (NAD+) subunit PreT: VN24_02835; dihydropyrimidine dehydrogenase (NAD+) subunit PreA: VN24_02830.
2. 5,6-Dihydrouracil <=> 3-Ureidopropionate. 5,6-Dihydrouracil + H2O <=> 3-Ureidopropionate (R02269, EC 3.5.2.2). Catalysed by dihydropyrimidinase: VN24_02825, VN24_21770.
3. 3-Ureidopropionate <=> beta-Alanine. 3-Ureidopropionate + H2O <=> beta-Alanine + CO2 + Ammonia (R00905, EC 3.5.1.6). Catalysed by beta-ureidopropionase: VN24_09585; beta-ureidopropionase / N-carbamoyl-L-amino-acid hydrolase: VN24_00580, VN24_05155, VN24_05775, VN24_13540.
4. New starting compound: Thymine => (R)-5,6-Dihydrothymine. (R)-5,6-Dihydrothymine + NAD+ <=> Thymine + NADH + H+ (R11026, EC 1.3.1.1). Catalysed by dihydropyrimidine dehydrogenase (NAD+) subunit PreT: VN24_02835; dihydropyrimidine dehydrogenase (NAD+) subunit PreA: VN24_02830.
5. (R)-5,6-Dihydrothymine => (R)-3-Ureidoisobutyrate. (R)-5,6-Dihydrothymine + H2O <=> (R)-3-Ureidoisobutyrate (R03055, EC 3.5.2.2). Catalysed by dihydropyrimidinase: VN24_02825, VN24_21770.
6. (R)-3-Ureidoisobutyrate => (R)-3-Amino-2-methylpropanoate. (R)-3-Ureidoisobutyrate + H2O <=> (R)-3-Amino-2-methylpropanoate + CO2 + Ammonia (R04666, EC 3.5.1.6). Catalysed by beta-ureidopropionase: VN24_09585; beta-ureidopropionase / N-carbamoyl-L-amino-acid hydrolase: VN24_00580, VN24_05155, VN24_05775, VN24_13540.

[Further reactions]
* 3-Oxopropanoate => Acetyl-CoA. 3-Oxopropanoate + CoA + NAD+ <=> Acetyl-CoA + CO2 + NADH + H+ (R00705, EC 1.2.1.18, 1.2.1.27). Catalysed by malonate-semialdehyde dehydrogenase (acetylating) / methylmalonate-semialdehyde dehydrogenase: VN24_02845.
* 3-Oxopropanoate => Acetyl-CoA. 3-Oxopropanoate + CoA + NADP+ <=> Acetyl-CoA + CO2 + NADPH + H+ (R00706, EC 1.2.1.18). Catalysed by malonate-semialdehyde dehydrogenase (acetylating) / methylmalonate-semialdehyde dehydrogenase: VN24_02845.
* beta-Alanine <=> 3-Oxopropanoate. beta-Alanine + 2-Oxoglutarate <=> 3-Oxopropanoate + L-Glutamate (R00908, EC 2.6.1.19). Catalysed by 4-aminobutyrate aminotransferase: VN24_13625; 4-aminobutyrate aminotransferase / (S)-3-amino-2-methylpropionate transaminase / 5-aminovalerate transaminase: VN24_09495.
* beta-Alanine => Pantothenate. ATP + (R)-Pantoate + beta-Alanine <=> AMP + Diphosphate + Pantothenate (R02473, EC 6.3.2.1). Catalysed by pantoate--beta-alanine ligase: VN24_24550.
* L-Aspartate => beta-Alanine. L-Aspartate <=> beta-Alanine + CO2 (R00489, EC 4.1.1.11). Catalysed by aspartate 1-decarboxylase: VN24_24545.
* 1,3-Diaminopropane => 3-Aminopropanal. 1,3-Diaminopropane + Oxygen + H2O <=> 3-Aminopropanal + Ammonia + Hydrogen peroxide (R03139, EC 1.4.3.21). Catalysed by primary-amine oxidase: tynA (VN24_01135).

[Modules complete in this genome]
* Pyrimidine degradation, uracil => beta-alanine, thymine => 3-aminoisobutanoate (M00046)
